Organism: Brucella thiophenivorans. Proteins placed by automatic annotation (unreviewed entries).

Sub-pathway: protein N(6)-(lipoyl)lysine from octanoyl-[acyl-carrier-protein]
Step 1 of 2: lipoyl(octanoyl) transferase (EC 2.3.1.181). Genes: lipB (CEV31_3246, A0A256FIX2)
  octanoyl-[ACP] + L-lysyl-[protein] = N(6)-octanoyl-L-lysyl-[protein] + holo-[ACP] + H(+) [RHEA:17665]
Step 2 of 2: lipoyl synthase (EC 2.8.1.8). Genes: lipA (CEV31_2560, A0A256FWI3)
  [[Fe-S] cluster scaffold protein carrying a second [4Fe-4S](2+) cluster] + N(6)-octanoyl-L-lysyl-[protein] + 2 oxidized [2Fe-2S]-[ferredoxin] + 2 S-adenosyl-L-methionine + 4 H(+) = [[Fe-S] cluster scaffold protein] + N(6)-[(R)-dihydrolipoyl]-L-lysyl-[protein] + 4 Fe(3+) + 2 hydrogen sulfide + 2 5'-deoxyadenosine + 2 L-methionine + 2 reduced [2Fe-2S]-[ferredoxin] [RHEA:16585]

Pathway: protein lipoylation via endogenous pathway (protein modification) in Brucella thiophenivorans.
